A KEGG organism pathway
Organism: Methylobacterium phyllosphaerae (Prokaryotes > Bacteria > Alphaproteobacteria > Methylobacterium)
Projected from a reference pathway through KEGG orthologs, so not all of it need apply to this organism.

Genes
* MCBMB27_02075: arginase [K01476; EC 3.5.3.1]
* MCBMB27_03925: ornithine decarboxylase [K01581; EC 4.1.1.17]
* MCBMB27_04168: antizyme inhibitor 2 [K01581; EC 4.1.1.17]
* MCBMB27_05643: ubiquinol-cytochrome c reductase iron-sulfur subunit [K00411; EC 7.1.1.8]

Name of this pathway: Efferocytosis - Methylobacterium phyllosphaerae
KEGG pathway mphy04148
Class: Cellular Processes > Transport and catabolism
